# Solute transport > primary active transport > V-type ATPase complex > peripheral V1 subcomplex > subunit G

Organism: Helianthus annuus
Source: MapMan bin assignment (PLAZA 5.0)

Genes assigned to this bin (11):
- HanXRQChr07g0195191
- HanXRQChr07g0195541
- HanXRQChr08g0218921
- HanXRQChr09g0249671
- HanXRQChr12g0370511
- HanXRQChr13g0398721
- HanXRQChr14g0450841
- HanXRQChr14g0454391
- HanXRQChr15g0483031
- HanXRQChr15g0496641
- HanXRQChr16g0516001

Identifier: 24.1.1.2.7
Parent bin: Solute transport > primary active transport > V-type ATPase complex > peripheral V1 subcomplex
